Nitrogen metabolism - Companilactobacillus alimentarius
KEGG pathway lali00910
Organism: Companilactobacillus alimentarius (Prokaryotes > Bacteria > Bacilli > Companilactobacillus)
Derived from the reference map by orthology, which does not show that the pathway is active here.
Class: Metabolism > Energy metabolism

The biological process of the nitrogen cycle is a complex interplay among different microorganisms catalyzing different reactions, where nitrogen is found in various oxidation states ranging from +5 in nitrate to -3 in ammonia. The core nitrogen cycle involves four reduction pathways and two oxidation pathways. Nitrogen fixation is the process of reducing atmospheric molecular nitrogen to ammonia, a biologically useful reduced form incorporated into amino acids and other vital compounds. The ability of fixing atmospheric nitrogen by the nitrogenase enzyme complex is present in restricted prokaryotes (diazotrophs). The other reduction pathways are assimilatory nitrate reduction and dissimilatory nitrate reduction both for conversion to ammonia, and denitrification. Denitrification is a respiration in which nitrate or nitrite is reduced as a terminal electron acceptor under low oxygen or anoxic conditions, producing gaseous nitrogen compounds (N2, NO and N2O) to the atmosphere. The two oxidation pathways are nitrification and anaerobic ammonium oxidation (anammox). Nitrification is the oxidation of ammonia (NH3) with oxygen into nitrite followed by the oxidation of nitrite into nitrate. The first step is performed by ammonia-oxidizing microorganisms (e.g., Nitrosomonas and Nitrosococcus) and the second step by nitrite-oxidizing microorganisms (e.g., Nitrobacter). Anammox is a biochemical process of oxidizing ammonium (NH4+) into dinitrogen gas (N2) using nitrite as an electron acceptor. It occurs in the anammoxosome, a membrane bound compartment inside the cytoplasm, of anammox bacteria (e.g., Planctomycetes).

Reactions
- Ammonia => L-Glutamine. ATP + L-Glutamate + Ammonia <=> ADP + Orthophosphate + L-Glutamine (R00253, EC 6.3.1.2). Catalysed by glutamine synthetase: LA20249_04560.
- L-Glutamate <=> Ammonia. L-Glutamate + NADP+ + H2O <=> 2-Oxoglutarate + Ammonia + NADPH + H+ (R00248, EC 1.4.1.4). Catalysed by glutamate dehydrogenase (NADP+): LA20249_03135.
